# Coenzyme metabolism > chlorophyll metabolism > chlorophyll biosynthesis > divinyl chlorophyllide-a 8-vinyl-reductase (DVR)

Organism: Oryza sativa Japonica Group
Source: MapMan bin assignment (MapMan store resource 541)

Genes assigned to this bin (1):
- LOC4332843 (divinyl chlorophyllide a 8-vinyl-reductase, chloroplastic)

Identifier: 7.13.1.7
Parent bin: Coenzyme metabolism > chlorophyll metabolism > chlorophyll biosynthesis
